One subsystem of EMBL GEMs Methylocella silvestris BL2, a genome-scale metabolic model of Methylocella silvestris BL2: 4 reactions and 4 genes.
The model file names no subsystems; reactions are grouped by the subsystem or pathway that their identifiers have in BiGG, VMH, KEGG or MetaCyc, so a group may be only a fragment of its pathway.

- L-2-Amino-3-oxobutanoate + Coenzyme A → Acetyl-CoA + Glycine in the cytosol. Glycine C acetyltransferase  irreversible (EC 2.3.1.37), encoded by WP_012591719.1.
- L-Homoserine + Nicotinamide adenine dinucleotide ⇌ L-Aspartate 4-semialdehyde + H+ + Nicotinamide adenine dinucleotide - reduced in the cytosol. HSDx (EC 1.1.1.3), encoded by WP_012591083.1.
- L-Allo-threonine → Acetaldehyde + Glycine in the cytosol. L-allo-Threonine Aldolase (EC 4.1.2.5), encoded by WP_012591119.1 or WP_041369597.1.
- L-Threonine → Acetaldehyde + Glycine in the cytosol. Threonine aldolase (EC 4.1.2.5), encoded by WP_012591119.1 or WP_041369597.1.

Genes: WP_012591719.1, WP_012591083.1, WP_012591119.1, WP_041369597.1

Subsystem: Glycine, serine, alanine, and threonine metabolism